Pathway: Degradation of flavonoids - Liquorilactobacillus hordei
KEGG pathway lhw00946
Organism: Liquorilactobacillus hordei (Prokaryotes > Bacteria > Bacilli > Liquorilactobacillus)
The steps and any description are KEGG's general ones. This genome's genes are matched to them by orthology.
Class: Metabolism > Biosynthesis of other secondary metabolites

## Reactions
  Daidzin => Daidzein. Daidzin + H2O <=> Daidzein + beta-D-Glucose (R13051, EC 3.2.1.21). Catalysed by beta-glucosidase: BSQ49_01130.
  Genistin => Genistein. Genistin + H2O <=> Genistein + beta-D-Glucose (R13052, EC 3.2.1.21). Catalysed by beta-glucosidase: BSQ49_01130.
  Rutin => Isoquercitrin. Rutin + H2O <=> Isoquercitrin + beta-L-Rhamnose (R13063, EC 3.2.1.40). Catalysed by alpha-L-rhamnosidase: BSQ49_09510.
  Isoquercitrin => Quercetin. Isoquercitrin + H2O <=> Quercetin + beta-D-Glucose (R13065, EC 3.2.1.21). Catalysed by beta-glucosidase: BSQ49_01130.
  Naringin => Naringenin 7-O-beta-D-glucoside. Naringin + H2O <=> Naringenin 7-O-beta-D-glucoside + beta-L-Rhamnose (R13064, EC 3.2.1.40). Catalysed by alpha-L-rhamnosidase: BSQ49_09510.
  Naringenin 7-O-beta-D-glucoside => Naringenin. Naringenin 7-O-beta-D-glucoside + H2O <=> Naringenin + beta-D-Glucose (R13081, EC 3.2.1.21). Catalysed by beta-glucosidase: BSQ49_01130.
